Pyruvate metabolism in Deinococcus maricopensis DSM 21211
Subsystem of EMBL GEMs Deinococcus maricopensis DSM 21211, a genome-scale metabolic model of Deinococcus maricopensis DSM 21211. It holds 8 reactions and 10 genes.
The model file names no subsystems; reactions are grouped by the subsystem or pathway that their identifiers have in BiGG, VMH, KEGG or MetaCyc, so a group may be only a fragment of its pathway.

1. Acetate kinase, EC 2.7.2.15
   Acetate + ATP <-> Acetyl phosphate + ADP  (cytosol)
   Genes: WP_013556999.1

2. Phosphotransacetylase, EC 2.3.1.8
   Acetyl-CoA + Phosphate <-> Acetyl phosphate + CoA  (cytosol)
   Genes: WP_013557266.1

3. Acetyl-CoA synthetase, EC 6.2.1.1
   Acetate + ATP + CoA -> Acetyl-CoA + AMP + Diphosphate  (cytosol)
   Genes: WP_013555360.1 or WP_013555463.1

4. Alcohol dehydrogenase (ethanol), EC 1.1.1.71
   Ethanol + NAD+ <-> Acetaldehyde + H+ + NADH  (cytosol)

5. D-Lactaldehyde NAD+ oxidoreductase (glutathione-formylating)
   Reduced glutathione + D-Lactaldehyde + NAD+ <-> H+ + (R)-S-Lactoylglutathione + NADH  (cytosol)
   Genes: WP_013556757.1

6. Sodium transport out via ABC system, EC 3.6.3.15, 3.6.3.7
   ATP [cytosol] + H2O [cytosol] + Sodium [cytosol] -> ADP [cytosol] + H+ [cytosol] + Phosphate [cytosol] + Sodium [extracellular space]
   Genes: WP_013556774.1 and WP_013556775.1

7. Pyruvate flavodoxin oxidoreductase, EC 1.2.7.-, 1.2.7.1
   CoA + H+ + Pyruvate + Flavodoxin (oxidized) - obsolete -> Acetyl-CoA + CO2 + Flavodoxin (reduced) - obsolete  (cytosol)
   Genes: WP_013556430.1 and WP_013557975.1

8. Pyruvate Oxidase (2)
   H+ + H2O + 1.5 O2 + Phosphate + Pyruvate -> Acetyl phosphate + CO2 + 2 Hydrogen peroxide  (cytosol)
   Genes: WP_013555285.1

Genes: WP_013556999.1, WP_013555360.1, WP_013555463.1, WP_013556757.1, WP_013556774.1, WP_013556775.1, WP_013556430.1, WP_013557975.1, WP_013555285.1, WP_013557266.1